Organism: Tenacibaculum skagerrakense. Proteins placed by automatic annotation (unreviewed entries).

Sub-pathway: chorismate from D-erythrose 4-phosphate and phosphoenolpyruvate
Step 3 of 7: 3-dehydroquinate dehydratase (EC 4.2.1.10). Genes: aroQ (EV195_103131, A0A4R2NVZ5)
  3-dehydroquinate = 3-dehydroshikimate + H2O [RHEA:21096]
Step 5 of 7: shikimate kinase (EC 2.7.1.71). Genes: aroK (EV195_103166, A0A4R2NW43)
  shikimate + ATP = 3-phosphoshikimate + ADP + H(+) [RHEA:13121]
Step 6 of 7: 3-phosphoshikimate 1-carboxyvinyltransferase (EC 2.5.1.19). Genes: aroA (EV195_101653, A0A4R2P412)
  3-phosphoshikimate + phosphoenolpyruvate = 5-O-(1-carboxyvinyl)-3-phosphoshikimate + phosphate [RHEA:21256]
Step 7 of 7: chorismate synthase (EC 4.2.3.5). Genes: aroC (EV195_102107, A0A4R2NZD8)
  5-O-(1-carboxyvinyl)-3-phosphoshikimate = chorismate + phosphate [RHEA:21020]

Pathway: chorismate biosynthesis (metabolic intermediate biosynthesis) in Tenacibaculum skagerrakense.
